Ascorbate and aldarate metabolism - Loxodonta africana (African savanna elephant)
KEGG pathway lav00053
Organism: Loxodonta africana (African savanna elephant) (Eukaryotes > Animals > Mammals > Proboscidea)
Projected from a reference pathway through KEGG orthologs, so not all of it need apply to this organism.
Class: Metabolism > Carbohydrate metabolism

Ascorbate biosynthesis, animals, glucose-1P => ascorbate (module M00129, complete in this genome):
1. D-Glucose 1-phosphate => UDP-glucose. UTP + D-Glucose 1-phosphate <=> Diphosphate + UDP-glucose (R00289, EC 2.7.7.9). Catalysed by UTP--glucose-1-phosphate uridylyltransferase: UGP2 (100659640).
2. UDP-glucose => UDP-glucuronate. UDP-glucose + H2O + 2 NAD+ <=> UDP-glucuronate + 2 NADH + 2 H+ (R00286, EC 1.1.1.22). Catalysed by UDPglucose 6-dehydrogenase: UGDH (100659822).
3. UDP-glucuronate <=> beta-D-Glucuronoside. UDP-glucuronate + ROH <=> UDP + beta-D-Glucuronoside (R01383, EC 2.4.1.17). Catalysed by glucuronosyltransferase: 100660608, 100662036, 100662317, 100662603, 100663166, 100663533, 100663710, 100664281, UGT2A2 (100669866), 100670349, 100670816, 100671295.
4. beta-D-Glucuronoside => D-Glucuronate. H2O + beta-D-Glucuronoside <=> D-Glucuronate + Alcohol (R01478, EC 3.2.1.31). Catalysed by beta-glucuronidase: GUSB (100664107); klotho: KL (100669095).
5. D-Glucuronate <=> L-Gulonate. L-Gulonate + NADP+ <=> D-Glucuronate + NADPH + H+ (R01481, EC 1.1.1.2). Catalysed by alcohol dehydrogenase (NADP+): 100674073, AKR1A1 (100674353).
6. L-Gulonate <=> L-Gulono-1,4-lactone. L-Gulono-1,4-lactone + H2O <=> L-Gulonate (R02933, EC 3.1.1.17). Catalysed by gluconolactonase: RGN (100666857), 100667090.
7. L-Gulono-1,4-lactone => Ascorbate. L-Gulono-1,4-lactone + Oxygen <=> L-xylo-Hexulonolactone + Hydrogen peroxide (R03184, EC 1.1.3.8). Catalysed by L-gulonolactone oxidase: 100658302. Then: Ascorbate <=> L-xylo-Hexulonolactone (R00647). Non-enzymatic. Alternatively: L-Gulono-1,4-lactone + Oxygen <=> Ascorbate + Hydrogen peroxide (R10053, EC 1.1.3.8). Catalysed by L-gulonolactone oxidase: 100658302.

Further reactions:
* myo-Inositol => D-Glucuronate. myo-Inositol + Oxygen <=> D-Glucuronate + H2O (R01184, EC 1.13.99.1). Catalysed by inositol oxygenase: MIOX (100655522).
* UDP-glucuronate => D-Glucuronate. UDP-glucuronate + H2O <=> UDP + D-Glucuronate (R08615, EC 2.4.1.17). Catalysed by glucuronosyltransferase: 100660608, 100662036, 100662317, 100662603, 100663166, 100663533, 100663710, 100664281, UGT2A2, 100670349, 100670816, 100671295.
* D-Glucuronolactone <=> D-Glucarate. D-Glucuronolactone + NAD+ + 2 H2O <=> D-Glucarate + NADH + H+ (R02957, EC 1.2.1.3). Catalysed by aldehyde dehydrogenase (NAD+): ALDH2 (100657192), ALDH16A1 (100657230), ALDH3A2 (100657295), ALDH1B1 (100674891); aldehyde dehydrogenase family 9 member A1: ALDH9A1 (100654610); aldehyde dehydrogenase family 7 member A1: ALDH7A1 (100656260).
* 2,5-Dioxopentanoate <=> 2-Oxoglutarate. 2,5-Dioxopentanoate + NADP+ + H2O <=> 2-Oxoglutarate + NADPH + H+ (R00264, EC 1.2.1.3). Catalysed by aldehyde dehydrogenase (NAD+): ALDH2, ALDH16A1, ALDH3A2, ALDH1B1.

Modules complete in this genome:
* Ascorbate biosynthesis, animals, glucose-1P => ascorbate (M00129)
